EMBL GEMs Bifidobacterium mongoliense DSM 21395: Vitamins and Cofactor Biosynthesis
Organism: Bifidobacterium mongoliense DSM 21395
4 reactions and 1 gene.
The model file names no subsystems; reactions are grouped by the subsystem or pathway that their identifiers have in BiGG, VMH, KEGG or MetaCyc, so a group may be only a fragment of its pathway.

1. Hydroxymethylpyrimidine kinase (CTP) (HMPK2)
   4-Amino-5-hydroxymethyl-2-methylpyrimidine + CTP => 4-Amino-2-methyl-5-phosphomethylpyrimidine + CDP + H+  (cytosol)
   Genes: thiD

2. Hydroxymethylpyrimidine kinase (UTP) (HMPK3)
   4-Amino-5-hydroxymethyl-2-methylpyrimidine + UTP => 4-Amino-2-methyl-5-phosphomethylpyrimidine + H+ + UDP  (cytosol)
   Genes: thiD

3. Hydroxymethylpyrimidine kinase (GTP) (HMPK4)
   4-Amino-5-hydroxymethyl-2-methylpyrimidine + GTP => 4-Amino-2-methyl-5-phosphomethylpyrimidine + GDP + H+  (cytosol)
   Genes: thiD

4. 5,10-methylenetetrahydrofolate reductase (FADH2) (MTHFR), EC 1.7.99.5
   FADH2 + H+ + 5,10-Methylenetetrahydrofolate => 5-Methyltetrahydrofolate + FAD  (cytosol)